Polypeptide chain elongation in Siminovitchia acidinfaciens

Class: Protein biosynthesis. Proteins placed by automatic annotation (unreviewed entries).

Other members. Genes: efp (D4T97_013035, A0A429XYH6)
